Organism: Kutzneria buriramensis. Proteins placed by automatic annotation (unreviewed entries).

Sub-pathway: 2,5-dioxopentanoate from D-glucarate
Step 2 of 2: 5-dehydro-4-deoxyglucarate dehydratase (EC 4.2.1.41). Genes: BCF44_103330 (A0A3E0HZS3)
  5-dehydro-4-deoxy-D-glucarate + H(+) = 2,5-dioxopentanoate + CO2 + H2O [RHEA:24608]

Pathway: D-glucarate degradation (carbohydrate acid metabolism) in Kutzneria buriramensis.
